Cobalamin (Cbl) metabolism

Organism: Sus scrofa
Source: Reactome R-SSC-9759218; GO: cobalamin metabolic process (GO:0009235)

Inferred computationally, by protein orthology, from the curated human pathway; names of forms and residue numbers follow that pathway's proteins.

PMID: 33797888

Part of: Cobalamin (Cbl, vitamin B12) transport and metabolism

Steps in order:

Step 1. MMACHC dealkylates RCbl
Inputs: RCbl + GSH + MMACHC
Outputs: H+ + MMACHC:cob(I)alamin + R-GSH
Location: cytosol
Catalyst: MMACHC, transferase activity, transferring alkyl or aryl (other than methyl) groups (EC 2.5, 2.5.1)
Where:
  RCbl = R-cob(III)alamin
  GSH = glutathionate(1-)
  MMACHC:cob(I)alamin = complex of B12s, MMACHC
  B12s = cob(I)alamin(1-)
  R-GSH = S-substituted glutathione(1-)
PMID: 21697092, 19447654, 19801555, 16311595
Follows, from another pathway: ABCD4:LMBRD1 transports RCbl from lysosomal lumen to cytosol (in Transport of RCbl within the body)
Followed by: step 2

Step 2. 2 cob(I)alamin + H(+) + NAD(+) => 2 cob(II)alamin + NADH
Inputs: NAD + H+ + 2 MMACHC:cob(I)alamin
Outputs: 2 MMACHC:cob(II)alamin + NADH
Location: cytosol
Catalyst: Protein, oxidoreductase activity (EC 1)
Where:
  MMACHC:cob(II)alamin = complex of B12r, MMACHC
  B12r = cob(II)alamin
PMID: 4390543, 33797888
Followed by: step 4

Step 3. MMACHC decyanates CNCbl
Inputs: 2 CNCbl + H+ + NADPH + 2 MMACHC
Outputs: 2 MMACHC:cob(II)alamin + 2 HCN + NADP+
Location: cytosol
Catalyst: MMACHC, cyanocobalamin reductase (cyanide-eliminating) (NADP+) activity (EC 1.16.1.6)
Where:
  CNCbl = cyanocob(III)alamin
  HCN = hydrogen cyanide
PMID: 21697092, 20657474, 18779575
Follows, from another pathway: ABCD4:LMBRD1 transports RCbl from lysosomal lumen to cytosol (in Transport of RCbl within the body)
Followed by: step 4

Step 4. MMACHC:cob(II)alamin binds MMADHC
Inputs: MMACHC:cob(II)alamin + MMADHC
Outputs: MMACHC:MMADHC:cob(II)alamin
Location: cytosol
Catalyst: MMADHC, molecular carrier activity
Where:
  MMACHC:MMADHC:cob(II)alamin = complex of MMACHC:cob(II)alamin, MMADHC
PMID: 23270877, 22832074, 33797888, 18385497, 21071249
Followed by: step 9, step 5

Step 5. cob(II)alamin is transferred from MMACHC:MMADHC:cob(II)alamin to MTRR:MTR
Inputs: MTRR:MTR + MMACHC:MMADHC:cob(II)alamin
Outputs: MTRR:MTR:cob(II)alamin + MMADHC + MMACHC
Location: cytosol
Catalyst: MTRR:MTR, molecular carrier activity (active unit: MTRR)
Where:
  MTRR:MTR = complex of MTRR:FMN:FAD, MTR:Zn2+
  MTRR:FMN:FAD = complex of FAD(3-), MTRR, FMN
  MTR:Zn2+ = complex of Zn2+, MTR
  MTRR:MTR:cob(II)alamin = complex of B12r, MTRR:MTR
PMID: 23270877, 17892308, 17477549, 19243433, 22832074, 33797888, 21071249
Followed by: step 6

Step 6. MTRR reduces cob(II)alamin to meCbl
Inputs: NADPH + 2 MTRR:MTR:cob(II)alamin + 2 SAM
Outputs: H+ + 2 MTRR:MTR:MeCbl + 2 SAH + NADP+
Location: cytosol
Catalyst: MTRR:MTR:cob(II)alamin, [methionine synthase] reductase (NADPH) activity (active unit: MTRR:FMN:FAD) (EC 1.16.1.8)
Where:
  SAM = S-adenosyl-L-methionine zwitterion
  MTRR:MTR:MeCbl = complex of MTR:Zn2+:MeCbl, MTRR:FMN:FAD
  MTR:Zn2+:MeCbl = complex of Zn2+, MeCbl, MTR
  MeCbl = methylcobalamin
  SAH = S-adenosyl-L-homocysteine zwitterion
PMID: 17892308, 17477549, 19243433, 12375236, 10444342, 10484769, 10978155
Followed by: step 7

Step 7. Methionine is reformed
Inputs: MTRR:MTR:MeCbl + HCYS
Outputs: MTRR:MTR:cob(I)alamin + L-Met
Location: cytosol
Catalyst: MTRR:MTR:MeCbl, methionine synthase activity (active unit: MTR) (EC 2.1.1.13)
Where:
  HCYS = L-homocysteine zwitterion
  MTRR:MTR:cob(I)alamin = complex of MTRR:FMN:FAD, MTR:Zn2+:cob(I)alamin
  MTR:Zn2+:cob(I)alamin = complex of Zn2+, B12s, MTR
  L-Met = L-methionine zwitterion
PMID: 8968737, 10978155
Follows, from another pathway: FPGS-2 transforms 5-methyl-THF to 5-methyl-THFPG (in Metabolism of folate and pterines); MTHFR dimer reduces 5,10-methylene-THFPG to 5-methyl-THFPG (in Metabolism of folate and pterines); AHCY:NAD+ tetramer hydrolyses AdoHcy (in Sulfur amino acid metabolism)
Followed by: step 8
Leads on, in another pathway, to: MAT1A multimers transfer Ado from ATP to L-Met (in Sulfur amino acid metabolism)

Step 8. MTR transfers CH3 group from 5-methyl-THF to cob(I)alamin
Inputs: MTRR:MTR:cob(I)alamin + 5-methyl-THF
Outputs: THF + MTRR:MTR:MeCbl
Location: cytosol
Catalyst: MTRR:MTR:cob(I)alamin, methionine synthase activity (active unit: MTR) (EC 2.1.1.13)
Where:
  5-methyl-THF = (6S)-5-methyltetrahydrofolate(2-)
  THF = (6S)-5,6,7,8-tetrahydrofolate(2-)
PMID: 8968737

Step 9. MMADHC targets cytosolic cob(II)alamin for entry to mitochondria
Inputs: MMACHC:MMADHC:cob(II)alamin [cytosol]
Outputs: B12r [mitochondrial matrix] + MMADHC [cytosol] + MMACHC [cytosol]
Catalyst: MMACHC:MMADHC:cob(II)alamin [cytosol], molecular carrier activity (active unit: MMADHC)
PMID: 33797888, 18385497, 22156578
Followed by: step 10

Step 10. MMAB adenosylates cob(I)alamin
Inputs: 2 ATP + FADH2 + 2 B12r
Outputs: 2 PPP + 2 AdoCbl + 3 H+ + FAD
Location: mitochondrial matrix
Catalyst: 3xMMAB, corrinoid adenosyltransferase activity (active unit: MMAB) (EC 2.5.1.17)
Where:
  PPP = triphosphate ion
  AdoCbl = cobamamide
  3xMMAB = complex of 3 MMAB
PMID: 30282455, 33797888, 12514191, 15913339, 18251506, 12438653
Followed by: step 11

Step 11. MMAA:MUT binds AdoCbl
Inputs: AdoCbl + 2xMMAA:2xMUT
Outputs: 2xMMAA:2xMUT:AdoCbl
Location: mitochondrial matrix
Catalyst: 2xMMAA:2xMUT, molecular carrier activity (active unit: MMAA)
Where:
  2xMMAA:2xMUT = complex of 2xMMAA, 2xMUT
  2xMMAA = complex of 2 MMAA
  2xMUT = complex of 2 MMUT
  2xMMAA:2xMUT:AdoCbl = complex of AdoCbl, 2xMMAA:2xMUT
PMID: 2567699, 15523652, 16281286, 12438653
Leads on, in another pathway, to: MUT isomerises L-MM-CoA to SUCC-CoA (in Propionyl-CoA catabolism)

Genes (7): MMAA, MMAB, MMACHC, MMADHC, MMUT, MTR, MTRR